D-tagatose 6-phosphate degradation in Paenibacillus sabinae T27

Class: Carbohydrate metabolism. Proteins placed by automatic annotation (unreviewed entries).

Sub-pathway: D-glyceraldehyde 3-phosphate and glycerone phosphate from D-tagatose 6-phosphate
Step 1 of 2: tagatose-6-phosphate kinase (EC 2.7.1.144). Genes: PSAB_05675 (X4Z8N4), rbsK (PSAB_04355, X4ZEC8), PSAB_09280 (X4ZX55)
  D-tagatofuranose 6-phosphate + ATP = D-tagatofuranose 1,6-bisphosphate + ADP + H(+) [RHEA:12420]
Step 2 of 2: tagatose-bisphosphate aldolase (EC 4.1.2.40). Genes: lacD (PSAB_13170, X4ZJP5)
  D-tagatofuranose 1,6-bisphosphate = D-glyceraldehyde 3-phosphate + dihydroxyacetone phosphate [RHEA:22948]
